Cell wall organisation > cellulose > cellulose synthase complex (CSC) > microtubule-dependent CSC insertion
Glycine max, MapMan bin assignment (MapMan store resource 533)

Identifier: 21.1.1.4
Parent bin: Cell wall organisation > cellulose > cellulose synthase complex (CSC)
Child terms with annotated genes: Cell wall organisation > cellulose > cellulose synthase complex (CSC) > microtubule-dependent CSC insertion > microtubule-interacting protein (CC) (6); Cell wall organisation > cellulose > cellulose synthase complex (CSC) > microtubule-dependent CSC insertion > regulatory protein (CSI) (6); Cell wall organisation > cellulose > cellulose synthase complex (CSC) > microtubule-dependent CSC insertion > regulatory protein (CMU) (9); Cell wall organisation > cellulose > cellulose synthase complex (CSC) > microtubule-dependent CSC insertion > matrix polysaccharide-trafficking kinesin (FRA) (6)

Cell wall organisation > cellulose > cellulose synthase complex (CSC) > microtubule-dependent CSC insertion > microtubule-interacting protein (CC) (6):
LOC100787767, LOC100798077, LOC100798888, LOC100811519, LOC100817451, LOC100817846

Cell wall organisation > cellulose > cellulose synthase complex (CSC) > microtubule-dependent CSC insertion > regulatory protein (CSI) (6):
LOC100794002, LOC100818900, LOC100780150, LOC100807370, LOC100816765, LOC100796864

Cell wall organisation > cellulose > cellulose synthase complex (CSC) > microtubule-dependent CSC insertion > regulatory protein (CMU) (9):
- glyma.04g183400
- glyma.17g089900
- LOC100781737 (protein KINESIN LIGHT CHAIN-RELATED 2)
- LOC100783201 (protein KINESIN LIGHT CHAIN-RELATED 3)
- LOC100786477 (protein KINESIN LIGHT CHAIN-RELATED 2)
- LOC100794697 (protein KINESIN LIGHT CHAIN-RELATED 1)
- LOC100807384 (protein KINESIN LIGHT CHAIN-RELATED 1)
- LOC100813461 (protein KINESIN LIGHT CHAIN-RELATED 3)
- LOC100815100 (protein KINESIN LIGHT CHAIN-RELATED 1)

Cell wall organisation > cellulose > cellulose synthase complex (CSC) > microtubule-dependent CSC insertion > matrix polysaccharide-trafficking kinesin (FRA) (6):
LOC100790341, LOC100802585, LOC100787957, LOC100788498, LOC100786770, LOC100789048
